Organism: Carica papaya
Source: MapMan bin assignment (PLAZA 5.0)

Genes assigned to this bin (1):
- Cpa.g.sc132.36

MapMan bin: Protein modification > cysteine disulfide formation > endoplasmic reticulum > protein disulfide isomerase (PDI-M)
Identifier: 18.12.1.2
Parent bin: Protein modification > cysteine disulfide formation > endoplasmic reticulum
